Organism: Schrenkiella parvula
Source: MapMan bin assignment (PLAZA 5.0)

Genes assigned to this bin (6):
Sp3g01300, Sp3g07290, Sp5g24240, Sp6g12830, Sp6g27640, Sp6g28460

MapMan bin: Carbohydrate metabolism > nucleotide sugar biosynthesis > UDP-L-arabinose biosynthesis > UDP-L-arabinose mutase
Identifier: 3.13.7.3
Parent bin: Carbohydrate metabolism > nucleotide sugar biosynthesis > UDP-L-arabinose biosynthesis
